Dimethylallyl diphosphate biosynthesis in Brevibacterium antiquum

Class: Isoprenoid biosynthesis. Proteins placed by automatic annotation (unreviewed entries).

Sub-pathway: dimethylallyl diphosphate from (2E)-4-hydroxy-3-methylbutenyl diphosphate
Step 1 of 1: 4-hydroxy-3-methylbut-2-enyl diphosphate reductase (EC 1.17.7.4). Genes: ispH (BANT10_01285, A0A2H1IU33)
  dimethylallyl diphosphate + 2 oxidized [2Fe-2S]-[ferredoxin] + H2O = (2E)-4-hydroxy-3-methylbut-2-enyl diphosphate + 2 reduced [2Fe-2S]-[ferredoxin] + 2 H(+) [RHEA:24825]
  isopentenyl diphosphate + 2 oxidized [2Fe-2S]-[ferredoxin] + H2O = (2E)-4-hydroxy-3-methylbut-2-enyl diphosphate + 2 reduced [2Fe-2S]-[ferredoxin] + 2 H(+) [RHEA:24488]

Sub-pathway: dimethylallyl diphosphate from isopentenyl diphosphate
Step 1 of 1: isopentenyl-diphosphate Delta-isomerase (EC 5.3.3.2). Genes: idi (BANT10_01668, A0A2H1J6Y3)
  isopentenyl diphosphate = dimethylallyl diphosphate [RHEA:23284]
